Isopentenyl diphosphate biosynthesis via DXP pathway in Dietzia lutea

Class: Isoprenoid biosynthesis. Proteins placed by automatic annotation (unreviewed entries).

Sub-pathway: isopentenyl diphosphate from 1-deoxy-D-xylulose 5-phosphate
Step 1 of 6: 1-deoxy-D-xylulose-5-phosphate reductoisomerase (EC 1.1.1.267). Genes: dxr (A6035_08835, A0A2S1R7M8)
  2-C-methyl-D-erythritol 4-phosphate + NADP(+) = 1-deoxy-D-xylulose 5-phosphate + NADPH + H(+) [RHEA:13717]
Step 2 of 6: 2-C-methyl-D-erythritol 4-phosphate cytidylyltransferase (EC 2.7.7.60). Genes: ispD (A6035_03180, A0A2S1R4Z6)
  2-C-methyl-D-erythritol 4-phosphate + CTP + H(+) = 4-CDP-2-C-methyl-D-erythritol + diphosphate [RHEA:13429]
Step 3 of 6: 4-(cytidine 5'-diphospho)-2-C-methyl-D-erythritol kinase (EC 2.7.1.148). Genes: ispE (A6035_10775, A0A2S1RCD7)
  4-CDP-2-C-methyl-D-erythritol + ATP = 4-CDP-2-C-methyl-D-erythritol 2-phosphate + ADP + H(+) [RHEA:18437]
Step 4 of 6: 2-C-methyl-D-erythritol 2,4-cyclodiphosphate synthase (EC 4.6.1.12). Genes: ispF (A6035_03185, A0A2S1R4W4)
  4-CDP-2-C-methyl-D-erythritol 2-phosphate = 2-C-methyl-D-erythritol 2,4-cyclic diphosphate + CMP [RHEA:23864]
Step 5 of 6: (E)-4-hydroxy-3-methylbut-2-enyl-diphosphate synthase (flavodoxin) (EC 1.17.7.3). Genes: ispG (A6035_08825, A0A2S1R7K2)
  (2E)-4-hydroxy-3-methylbut-2-enyl diphosphate + oxidized [flavodoxin] + H2O + 2 H(+) = 2-C-methyl-D-erythritol 2,4-cyclic diphosphate + reduced [flavodoxin] [RHEA:43604]
Step 6 of 6: 4-hydroxy-3-methylbut-2-enyl diphosphate reductase (EC 1.17.7.4). Genes: ispH (A6035_09995, A0A2S1R817)
  dimethylallyl diphosphate + 2 oxidized [2Fe-2S]-[ferredoxin] + H2O = (2E)-4-hydroxy-3-methylbut-2-enyl diphosphate + 2 reduced [2Fe-2S]-[ferredoxin] + 2 H(+) [RHEA:24825]
  isopentenyl diphosphate + 2 oxidized [2Fe-2S]-[ferredoxin] + H2O = (2E)-4-hydroxy-3-methylbut-2-enyl diphosphate + 2 reduced [2Fe-2S]-[ferredoxin] + 2 H(+) [RHEA:24488]
